D-ribose degradation in Wuchereria bancrofti

Class: Carbohydrate metabolism. Proteins placed by automatic annotation (unreviewed entries).

Sub-pathway: D-ribose 5-phosphate from beta-D-ribopyranose
Step 2 of 2: ribokinase (EC 2.7.1.15). Genes: WBA_LOCUS2288 (A0A3P7FE78)
  D-ribose + ATP = D-ribose 5-phosphate + ADP + H(+) [RHEA:13697]
